L-valine degradation in Hoyosella subflava DQS3-9A1

Class: Amino-acid degradation. Proteins placed by automatic annotation (unreviewed entries).

Member: 3-hydroxyisobutyrate dehydrogenase (EC 1.1.1.31). Genes: mmsB (AS9A_2659, F6EHC7)
  3-hydroxy-2-methylpropanoate + NAD(+) = 2-methyl-3-oxopropanoate + NADH + H(+) [RHEA:17681]
